L-methionine biosynthesis via salvage pathway in Pseudomonas arsenicoxydans

Class: Amino-acid biosynthesis. Proteins placed by automatic annotation (unreviewed entries).

Sub-pathway: L-methionine from S-methyl-5-thio-alpha-D-ribose 1-phosphate
Step 1 of 6: S-methyl-5-thioribose-1-phosphate isomerase (EC 5.3.1.23). Genes: mtnA (CUN61_27360, A0A4P6G799)
  5-(methylsulfanyl)-alpha-D-ribose 1-phosphate = 5-(methylsulfanyl)-D-ribulose 1-phosphate [RHEA:19989]
  5-deoxy-alpha-D-ribose 1-phosphate = 5-deoxy-D-ribulose 1-phosphate [RHEA:61296]
Step 2 of 6: methylthioribulose 1-phosphate dehydratase (EC 4.2.1.109). Genes: mtnB (CUN61_14050, A0A4P6G337)
  5-(methylsulfanyl)-D-ribulose 1-phosphate = 5-methylsulfanyl-2,3-dioxopentyl phosphate + H2O [RHEA:15549]
Step 3 of 6: acireductone synthase (EC 3.1.3.77). Genes: mtnC (CUN61_14060, A0A4P6G6L8)
  5-methylsulfanyl-2,3-dioxopentyl phosphate + H2O = 1,2-dihydroxy-5-(methylsulfanyl)pent-1-en-3-one + phosphate [RHEA:21700]
Step 5 of 6: acireductone dioxygenase (Ni(2+)-requiring) (EC 1.13.11.53); acireductone dioxygenase (Fe(2+)-requiring) (EC 1.13.11.54). Genes: mtnD (CUN61_14055, A0A4P6G171)
  1,2-dihydroxy-5-(methylsulfanyl)pent-1-en-3-one + O2 = 3-(methylsulfanyl)propanoate + CO + formate + 2 H(+) [RHEA:14161]
  1,2-dihydroxy-5-(methylsulfanyl)pent-1-en-3-one + O2 = 4-methylsulfanyl-2-oxobutanoate + formate + 2 H(+) [RHEA:24504]
